L-phenylalanine degradation in Caldimonas caldifontis

Class: Amino-acid degradation. Proteins placed by automatic annotation (unreviewed entries).

Sub-pathway: acetoacetate and fumarate from L-phenylalanine
Step 1 of 6: phenylalanine 4-monooxygenase (EC 1.14.16.1). Genes: C1704_08525 (A0A2S5SVG2)
  (6R)-L-erythro-5,6,7,8-tetrahydrobiopterin + L-phenylalanine + O2 = (4aS,6R)-4a-hydroxy-L-erythro-5,6,7,8-tetrahydrobiopterin + L-tyrosine [RHEA:20273]
Step 4 of 6: homogentisate 1,2-dioxygenase (EC 1.13.11.5). Genes: hmgA (C1704_17070, A0A2S5SQ84)
  homogentisate + O2 = 4-maleylacetoacetate + H(+) [RHEA:15449]

Not placed at a step:
Other members. Genes: fahA (C1704_17075, A0A2S5SQ98)
